Pathway: Sphingolipid metabolism - Botrimarina mediterranea
KEGG pathway bmei00600
Organism: Botrimarina mediterranea (Prokaryotes > Bacteria > Planctomycetota > Botrimarina)
Projected from a reference pathway through KEGG orthologs, so not all of it need apply to this organism.
Class: Metabolism > Lipid metabolism

[Reactions]
  3-Dehydrosphinganine => Oxidized ceramide. 3-Dehydrosphinganine + Acyl-CoA <=> Oxidized ceramide + CoA (R13552, EC 2.3.1.-). Catalysed by bacterial ceramide synthase: Spa11_38570.
  Oxidized ceramide <=> Dihydroceramide (R13564, EC 1.-.-.-). Catalysed by ceramide reductase: Spa11_38580.
  Digalactosylceramide => Galactosylceramide. Digalactosylceramide + H2O <=> Galactosylceramide + D-Galactose (R04019, EC 3.2.1.22). Catalysed by alpha-galactosidase: rafA (Spa11_38060).
  Sulfatide => Galactosylceramide. Sulfatide + H2O <=> Galactosylceramide + Sulfate (R04856, EC 3.1.6.1). Catalysed by arylsulfatase: atsA_8 (Spa11_21940).
  Lactosylceramide => Glucosylceramide. Lactosylceramide + H2O <=> Glucosylceramide + D-Galactose (R03355, EC 3.2.1.23). Catalysed by beta-galactosidase: lacZ_1 (Spa11_22610), lacZ_3 (Spa11_24040), lacZ_4 (Spa11_26140), lacZ_6 (Spa11_42060).
  Gangliotriaosylceramide-II3 sulfate => Lactosylceramide sulfate. Gangliotriaosylceramide-II3 sulfate + H2O <=> Lactosylceramide sulfate + N-Acetyl-D-galactosamine (R12963, EC 3.2.1.52). Catalysed by hexosaminidase: chb (Spa11_29210).
  Globoside => alpha-D-Galactosyl-(1->4)-beta-D-galactosyl-(1->4)-beta-D-glucosyl-(1<->1)-ceramide. alpha-D-Galactosyl-(1->4)-beta-D-galactosyl-(1->4)-beta-D-glucosyl-(1<->1)-ceramide + N-Acetyl-D-galactosamine <=> Globoside + H2O (R04184, EC 3.2.1.52). Catalysed by hexosaminidase: chb.
  alpha-D-Galactosyl-(1->4)-beta-D-galactosyl-(1->4)-beta-D-glucosyl-(1<->1)-ceramide => Lactosylceramide. alpha-D-Galactosyl-(1->4)-beta-D-galactosyl-(1->4)-beta-D-glucosyl-(1<->1)-ceramide + H2O <=> D-Galactose + Lactosylceramide (R03618, EC 3.2.1.22). Catalysed by alpha-galactosidase: rafA.
  N-Acetyl-D-galactosaminyl-(N-acetylneuraminyl)-D-galactosyl-D-glucosylceramide => GM3. N-Acetyl-D-galactosaminyl-(N-acetylneuraminyl)-D-galactosyl-D-glucosylceramide + H2O <=> GM3 + N-Acetyl-D-galactosamine (R04586, EC 3.2.1.52). Catalysed by hexosaminidase: chb.
  GA2 => Lactosylceramide. GA2 + H2O <=> Lactosylceramide + N-Acetyl-D-galactosamine (R03492, EC 3.2.1.52). Catalysed by hexosaminidase: chb.
